Organism: Ananas comosus
Source: MapMan bin assignment (PLAZA 5.0)

Genes assigned to this bin (2):
- Aco026678
- LOC109715424 (uricase)

MapMan bin: Nucleotide metabolism > purines > catabolism > urate oxidase (UOX)
Identifier: 6.1.5.5
Parent bin: Nucleotide metabolism > purines > catabolism
